Target: Cdk5
Organism: Mus musculus (translated from human by orthology)
Identifier: P49615
Protein name: Cyclin-dependent kinase 5

Regulation collected from pathway and interaction resources:
1. Abl1 (Tyrosine-protein kinase ABL1) activates Cdk5 [BEL-Large-Corpus, CA1, Cui2007, HPRD, HPRD-phos, NCI-PID, PhosphoPoint, PhosphoSite, REACH, RLIMS-P, SIGNOR, SPIKE, Sparser, Wang, dbPTM, iPTMnet, phosphoELM; PMID 11113134, 12372285, 16497976, 18691976, 19413330, 19901323, 20068231, 10896159, 14757045, 15689152, 9038181, 11583627, 15212693, 19700222, 23348931, 24600352, 24975575, 26944284, 28646794, 29063113, 30505273, 31327290, 33396266, 20841568, 18083107, 19369195, 19534553, 19690332]
2. Cdk5r1 (Cyclin-dependent kinase 5 activator 1) activates Cdk5 [BioGRID, DIP, ELM, HINT, HPRD, IntAct, KEGG, Lit-BM-17, SIGNOR, SPIKE, Wang; PMID 11389014, 28637746, 11583627, 20133653, 21220307, 17121855, 10604467, 14521924, 15689152, 16039528, 23543736, 25331900, 31319193, 33961781, 35143203, 8090221, 12223541, 15890360, 17036052, 17591690, 17762160, 22654103, 23602568, 23979715, 26186194, 15013773, 10903889, 16189514]
3. Fyn (Tyrosine-protein kinase Fyn) activates Cdk5 [HPRD, HPRD-phos, KEGG, PhosphoPoint, PhosphoSite, REACH, SIGNOR, Sparser, iPTMnet, phosphoELM; PMID 12372285, 16497976, 18691976, 19413330, 19901323, 20068231, 10896159, 14757045, 9038181, 20506281, 24872417, 29063113]
4. Cdk5 (Cyclin-dependent kinase 5) acts on Cdk5 [DIP, HINT, HPRD, Lit-BM-17, NetPath, PhosphoSite; PMID 11583627, 15689152, 22889803, 35143203, 10896159, 12372285, 14757045, 9038181, 23602568, 18625302, 30217452]
5. Cables1 acts on Cdk5 [HINT, HPRD, IntAct, REACH, SIGNOR, Sparser; PMID 20559324, 25852190, 32707033, 33961781, 10896159, 11733001, 11955625, 24975575]
6. App (Amyloid-beta precursor protein) acts on Cdk5 [HINT, HPRD, SIGNOR, Sparser; PMID 21832049, 10936190, 15178331, 8764598, 19700222]
7. Cdk7 (Cyclin-dependent kinase 7) activates Cdk5 [REACH, SIGNOR, Sparser; PMID 10896159, 14586172, 19399237]
8. Csnk1a1 activates Cdk5 [HPRD, Kinexus, PhosphoPoint, PhosphoSite, SIGNOR, iPTMnet, phosphoELM; PMID 10500146, 16651438, 9038181]
9. Src (Proto-oncogene tyrosine-protein kinase Src) acts on Cdk5 [HPRD, REACH, Sparser; PMID 10544291, 21442427, 33445784]
10. Ntrk2 (BDNF/NT-3 growth factors receptor) acts on Cdk5 [REACH, RLIMS-P, Sparser, iPTMnet; PMID 17341134, 28316897]
11. Prkcd (Protein kinase C delta type) inhibits Cdk5 [REACH, SIGNOR, Sparser; PMID 29511352, 33396266]
12. Bdnf (Neurotrophic factor BDNF precursor form) activates Cdk5 [REACH, Wang; PMID 17341134]
13. Cdk5r2 (Cyclin-dependent kinase 5 activator 2) activates Cdk5 [HPRD, Wang; PMID 10683146]
14. Csnk1d (Casein kinase I isoform delta) activates Cdk5 [HPRD, PhosphoPoint, PhosphoSite, SIGNOR, Wang, iPTMnet, phosphoELM; PMID 10500146]
15. Csnk1e acts on Cdk5 [PhosphoPoint, PhosphoSite; PMID 10500146]
16. Csnk1g1 (Casein kinase I isoform gamma-1) acts on Cdk5 [PhosphoPoint, PhosphoSite; PMID 10500146]
17. Csnk1g2 (Casein kinase I isoform gamma-2) acts on Cdk5 [HPRD, PhosphoPoint, PhosphoSite, phosphoELM; PMID 10500146]
18. Csnk1g3 acts on Cdk5 [PhosphoPoint, PhosphoSite; PMID 10500146]
19. Ppp1r1b (Protein phosphatase 1 regulatory subunit 1B) inhibits Cdk5 [Cui2007, HPRD, Wang; PMID 10604473]
20. Stx1a (Syntaxin-1A) activates Cdk5 [HPRD, Wang; PMID 9478941]
21. Signalling regulators without a cited paper, each activates Cdk5: Capn1, Capns1, Efna5, Epha3, Epha5, Epha7, Fosb, Jund, Nrg1, Rac2, Smurf1, Trim25 [Wang]; Epha4 [Wang, iPTMnet]; Slk, Synm [KEGG]; Ttbk1 [HPRD, PhosphoSite, Wang, phosphoELM]
22. Signalling regulators without a cited paper, each acts on Cdk5: Ttbk2, Vrk1, Vrk2, Vrk3 [HPRD, PhosphoSite, phosphoELM]
23. Ar (Androgen receptor) induces transcription of Cdk5 [ExTRI, HTRIdb; PMID 23941877, 20610535]
24. Fosb (Protein FosB) induces transcription of Cdk5 [ExTRI, GEREDB, NTNU.Curated; PMID 11268215, 16242410]
25. Sp1 induces transcription of Cdk5 [NTNU.Curated; PMID 19437621]
26. Sp3 (Transcription factor Sp3) induces transcription of Cdk5 [NTNU.Curated; PMID 19437621]
27. Transcription factors without a cited paper, each regulates transcription of Cdk5: Egr1 [PAZAR, RegNetwork, TRED, DoRothEA confidence A]
28. Phosphorylation at Tyr15 by Abl1 [BEL-Large-Corpus, HPRD, KEA, NCI-PID, PhosphoSite, REACH, RLIMS-P, SIGNOR, Sparser, dbPTM, phosphoELM; PMID 12372285, 16497976, 18691976, 19413330, 19901323, 20068231, 10896159, 14757045, 15689152, 9038181, 11583627, 15212693, 19700222, 23348931, 24600352, 24975575, 26944284, 28646794, 29063113, 30505273, 31327290, 33396266, 18083107, 19369195, 19534553, 19690332]; Fyn [HPRD, KEA, PhosphoSite, REACH, SIGNOR, Sparser, phosphoELM; PMID 12372285, 16497976, 18691976, 19413330, 19901323, 20068231, 10896159, 14757045, 9038181, 20506281, 24872417, 29063113]; Cdk5 [KEA; PMID 10896159, 12372285, 14757045, 9038181]; Mapk3 [PhosphoSite]
29. Phosphorylation at Ser47 by Cdk5 [PhosphoSite]
30. Phosphorylation at Thr77 by Prkcd [PhosphoSite, REACH, SIGNOR, Sparser; PMID 29511352, 33396266]
31. Phosphorylation at Ser159 by Cdk7 [REACH, SIGNOR, Sparser; PMID 10896159, 14586172, 19399237]; Csnk1d [HPRD, KEA, PhosphoSite, SIGNOR, phosphoELM; PMID 10500146]; Csnk1a1 [SIGNOR; PMID 10500146]; Csnk1a1 [HPRD, KEA, PhosphoSite, SIGNOR, phosphoELM; PMID 10500146]; Csnk1g2 [HPRD, KEA, PhosphoSite, phosphoELM; PMID 10500146]; Csnk1e [KEA; PMID 10500146]; Csnk1g1 [KEA; PMID 10500146]; Csnk1g3 [KEA; PMID 10500146]; Ttbk2 [HPRD, PhosphoSite, phosphoELM]; Ttbk1 [HPRD, PhosphoSite, phosphoELM]; Vrk1 [HPRD, PhosphoSite, phosphoELM]; Vrk2 [HPRD, PhosphoSite, phosphoELM]; Vrk3 [HPRD, PhosphoSite, phosphoELM]
32. Binding partners, no direction known: Ccnb1 [HINT, IntAct, Wang; PMID 25852190, 32707033, 33961781, 35271311]; Ccnd3 [HINT, HuRI, IntAct; PMID 33961781, 34591612, 32296183]; Ccni [HINT, HuRI, IntAct; PMID 25852190, 33961781, 32296183]; Spdye4a [HINT, HuRI, IntAct; PMID 35016035, 32296183]; Spdye4b [HINT, HuRI, IntAct; PMID 35016035, 32296183]